Organism: Acetobacter orleanensis. Proteins placed by automatic annotation (unreviewed entries).

Sub-pathway: phosphatidylglycerol from CDP-diacylglycerol
Step 2 of 2: phosphatidylglycerophosphatase (EC 3.1.3.27). Genes: pgpA (AOR01nite_00780, A0A4Y3TFA3)
  a 1,2-diacyl-sn-glycero-3-phospho-(1'-sn-glycero-3'-phosphate) + H2O = a 1,2-diacyl-sn-glycero-3-phospho-(1'-sn-glycerol) + phosphate [RHEA:33751]

Pathway: phosphatidylglycerol biosynthesis (phospholipid metabolism) in Acetobacter orleanensis.
